L-proline biosynthesis in Campylobacter armoricus

Class: Amino-acid biosynthesis. Proteins placed by automatic annotation (unreviewed entries).

Sub-pathway: L-proline from L-glutamate 5-semialdehyde
Step 1 of 1: pyrroline-5-carboxylate reductase (EC 1.5.1.2). Genes: proC (CARM_0980, A0A7L5HL46)
  L-proline + NADP(+) = (S)-1-pyrroline-5-carboxylate + NADPH + 2 H(+) [RHEA:14109]
  L-proline + NAD(+) = (S)-1-pyrroline-5-carboxylate + NADH + 2 H(+) [RHEA:14105]
